One subsystem of EMBL GEMs Paraglaciecola polaris LMG 21857, a genome-scale metabolic model of Paraglaciecola polaris LMG 21857: 3 reactions and 3 genes.
The model file names no subsystems; reactions are grouped by the subsystem or pathway that their identifiers have in BiGG, VMH, KEGG or MetaCyc, so a group may be only a fragment of its pathway.

1. Beta-glucosidase, EC 3.2.1.74
   H2O + Cellobiose => 2 D-Glucose  (cytosol)
   Genes: WP_007106881.1

2. Alpha glucosidase, EC 3.2.1.20
   H2O + Maltose => 2 D-Glucose  (cytosol)
   Genes: WP_007103784.1

3. Alpha,alpha-trehalase, EC 3.2.1.28
   H2O + Trehalose => 2 D-Glucose  (extracellular space)
   Genes: WP_007102920.1

Genes: WP_007106881.1, WP_007103784.1, WP_007102920.1

Subsystem: Starch and sucrose metabolism